Organism: Triticum turgidum
Source: MapMan bin assignment (PLAZA 5.0)

Genes assigned to this bin (8):
TRITD2Av1G003900, TRITD2Bv1G004840, TRITD4Av1G042080, TRITD4Av1G181670, TRITD4Bv1G023520, TRITD4Bv1G129150, TRITD5Av1G029350, TRITD5Bv1G028980

MapMan bin: Protein homeostasis > ubiquitin-proteasome system > ubiquitin-fold protein conjugation > ubiquitin conjugation (ubiquitylation) > ubiquitin receptor regulatory protein (DA1)
Identifier: 19.2.2.1.6
Parent bin: Protein homeostasis > ubiquitin-proteasome system > ubiquitin-fold protein conjugation > ubiquitin conjugation (ubiquitylation)
